1,4-dihydroxy-2-naphthoate biosynthesis in Marinithermus hydrothermalis DSM 14884

Class: Quinol/quinone metabolism. Proteins placed by automatic annotation (unreviewed entries).

Other members. Genes: Marky_0024 (F2NNH9)
